Organism: Brassica oleracea
Source: MapMan bin assignment (PLAZA 5.0)

Genes assigned to this bin (1):
- BolC3t21380H

MapMan bin: Protein modification > phosphorylation > TKL protein kinase superfamily > protein kinase (C-Lectin)
Identifier: 18.4.1.27
Parent bin: Protein modification > phosphorylation > TKL protein kinase superfamily
